Organism: Circinella minor. Proteins placed by automatic annotation (unreviewed entries).

Sub-pathway: (S)-dihydroorotate from bicarbonate
Step 2 of 3: aspartate carbamoyltransferase (EC 2.1.3.2); carbamoyl-phosphate synthase (glutamine-hydrolyzing) (EC 6.3.5.5); carbamoyl-phosphate synthase (ammonia) (EC 6.3.4.16); glutaminase (EC 3.5.1.2). Genes: INT45_001963 (A0A8H7S593)
  carbamoyl phosphate + L-aspartate = N-carbamoyl-L-aspartate + phosphate + H(+) [RHEA:20013]
  hydrogencarbonate + L-glutamine + 2 ATP + H2O = carbamoyl phosphate + L-glutamate + 2 ADP + phosphate + 2 H(+) [RHEA:18633]
  hydrogencarbonate + NH4(+) + 2 ATP = carbamoyl phosphate + 2 ADP + phosphate + 2 H(+) [RHEA:18029]
  L-glutamine + H2O = L-glutamate + NH4(+) [RHEA:15889]

Sub-pathway: UMP from orotate
Step 2 of 2: orotidine-5'-phosphate decarboxylase (EC 4.1.1.23). Genes: INT45_000807 (A0A8H7VL54)
  orotidine 5'-phosphate + H(+) = UMP + CO2 [RHEA:11596]

Not placed at a step:
Member: dihydroorotate oxidase (fumarate) (EC 1.3.98.1). Genes: INT45_006446 (A0A8H7SB43)
  (S)-dihydroorotate + fumarate = orotate + succinate [RHEA:30059]
Other members. Genes: INT45_007229 (A0A8H7RVR8), INT45_002255 (A0A8H7VNV7)

Pathway: UMP biosynthesis via de novo pathway (pyrimidine metabolism) in Circinella minor.
